# WALNUT_00026505 targets

Organism: Juglans regia
Source: PlantRegMap
Method: promoter scan with the factor's binding motif, no further support

Genes with the motif in their promoter (633):
WALNUT_00000057, WALNUT_00000132, WALNUT_00000224, WALNUT_00000236, WALNUT_00000306, WALNUT_00000426, WALNUT_00000524, WALNUT_00000632, WALNUT_00000674, WALNUT_00000704, WALNUT_00000709, WALNUT_00000756, WALNUT_00000781, WALNUT_00000874, WALNUT_00000918, WALNUT_00000948, WALNUT_00000949, WALNUT_00000954, WALNUT_00000994, WALNUT_00000996, WALNUT_00001015, WALNUT_00001032, WALNUT_00001095, WALNUT_00001216, WALNUT_00001233,
WALNUT_00001325, WALNUT_00001330, WALNUT_00001384, WALNUT_00001407, WALNUT_00001478, WALNUT_00001567, WALNUT_00001602, WALNUT_00001806, WALNUT_00001837, WALNUT_00001838, WALNUT_00001918, WALNUT_00001984, WALNUT_00002033, WALNUT_00002056, WALNUT_00002086, WALNUT_00002156, WALNUT_00002157, WALNUT_00002218, WALNUT_00002223, WALNUT_00002248, WALNUT_00002357, WALNUT_00002410, WALNUT_00002440, WALNUT_00002462, WALNUT_00002476,
WALNUT_00002501, WALNUT_00002653, WALNUT_00002780, WALNUT_00002891, WALNUT_00002897, WALNUT_00002903, WALNUT_00003048, WALNUT_00003079, WALNUT_00003096, WALNUT_00003228, WALNUT_00003268, WALNUT_00003297, WALNUT_00003325, WALNUT_00003328, WALNUT_00003367, WALNUT_00003476, WALNUT_00003546, WALNUT_00003611, WALNUT_00003623, WALNUT_00003624, WALNUT_00003636, WALNUT_00003651, WALNUT_00003766, WALNUT_00003889, WALNUT_00003905,
WALNUT_00003927, WALNUT_00004041, WALNUT_00004063, WALNUT_00004125, WALNUT_00004145, WALNUT_00004157, WALNUT_00004208, WALNUT_00004241, WALNUT_00004312, WALNUT_00004316, WALNUT_00004392, WALNUT_00004423, WALNUT_00004473, WALNUT_00004567, WALNUT_00004602, WALNUT_00004616, WALNUT_00004714, WALNUT_00004716, WALNUT_00004731, WALNUT_00004786, WALNUT_00004841, WALNUT_00004935, WALNUT_00004950, WALNUT_00004978, WALNUT_00005067,
WALNUT_00005078, WALNUT_00005107, WALNUT_00005113, WALNUT_00005339, WALNUT_00005350, WALNUT_00005407, WALNUT_00005496, WALNUT_00005526, WALNUT_00005573, WALNUT_00005609, WALNUT_00005625, WALNUT_00005773, WALNUT_00005795, WALNUT_00005802, WALNUT_00005874, WALNUT_00005928, WALNUT_00005936, WALNUT_00005959, WALNUT_00005981, WALNUT_00005987, WALNUT_00006044, WALNUT_00006128, WALNUT_00006307, WALNUT_00006322, WALNUT_00006366,
WALNUT_00006485, WALNUT_00006534, WALNUT_00006564, WALNUT_00006573, WALNUT_00006659, WALNUT_00006715, WALNUT_00006780, WALNUT_00006834, WALNUT_00006844, WALNUT_00006883, WALNUT_00007029, WALNUT_00007060, WALNUT_00007061, WALNUT_00007176, WALNUT_00007212, WALNUT_00007256, WALNUT_00007262, WALNUT_00007275, WALNUT_00007285, WALNUT_00007418, WALNUT_00007475, WALNUT_00007495, WALNUT_00007497, WALNUT_00007544, WALNUT_00007588,
WALNUT_00007666, WALNUT_00007716, WALNUT_00007723, WALNUT_00007758, WALNUT_00007984, WALNUT_00008008, WALNUT_00008099, WALNUT_00008207, WALNUT_00008510, WALNUT_00008623, WALNUT_00008655, WALNUT_00008674, WALNUT_00008693, WALNUT_00008694, WALNUT_00008731, WALNUT_00008778, WALNUT_00008800, WALNUT_00008801, WALNUT_00008904, WALNUT_00009015, WALNUT_00009017, WALNUT_00009047, WALNUT_00009205, WALNUT_00009326, WALNUT_00009347,
WALNUT_00009350, WALNUT_00009502, WALNUT_00009521, WALNUT_00009572, WALNUT_00009645, WALNUT_00009676, WALNUT_00009690, WALNUT_00009695, WALNUT_00009732, WALNUT_00009734, WALNUT_00009847, WALNUT_00009898, WALNUT_00009903, WALNUT_00009952, WALNUT_00009982, WALNUT_00010025, WALNUT_00010058, WALNUT_00010091, WALNUT_00010146, WALNUT_00010193, WALNUT_00010239, WALNUT_00010249, WALNUT_00010251, WALNUT_00010257, WALNUT_00010276,
WALNUT_00010299, WALNUT_00010364, WALNUT_00010477, WALNUT_00010590, WALNUT_00010624, WALNUT_00010647, WALNUT_00010720, WALNUT_00010799, WALNUT_00010809, WALNUT_00010890, WALNUT_00010914, WALNUT_00010930, WALNUT_00010932, WALNUT_00011096, WALNUT_00011101, WALNUT_00011146, WALNUT_00011183, WALNUT_00011228, WALNUT_00011256, WALNUT_00011269, WALNUT_00011275, WALNUT_00011289, WALNUT_00011333, WALNUT_00011522, WALNUT_00011531,
WALNUT_00011670, WALNUT_00011699, WALNUT_00011717, WALNUT_00011751, WALNUT_00011752, WALNUT_00011819, WALNUT_00011837, WALNUT_00011852, WALNUT_00011905, WALNUT_00011969, WALNUT_00012001, WALNUT_00012074, WALNUT_00012081, WALNUT_00012162, WALNUT_00012166, WALNUT_00012222, WALNUT_00012268, WALNUT_00012281, WALNUT_00012360, WALNUT_00012424, WALNUT_00012512, WALNUT_00012565, WALNUT_00012576, WALNUT_00012637, WALNUT_00012665,
WALNUT_00012708, WALNUT_00012731, WALNUT_00012851, WALNUT_00012898, WALNUT_00012935, WALNUT_00012968, WALNUT_00012981, WALNUT_00012984, WALNUT_00013002, WALNUT_00013015, WALNUT_00013062, WALNUT_00013104, WALNUT_00013145, WALNUT_00013167, WALNUT_00013191, WALNUT_00013254, WALNUT_00013262, WALNUT_00013304, WALNUT_00013320, WALNUT_00013394, WALNUT_00013426, WALNUT_00013534, WALNUT_00013643, WALNUT_00013685, WALNUT_00013687,
WALNUT_00013723, WALNUT_00013724, WALNUT_00013769, WALNUT_00013813, WALNUT_00013892, WALNUT_00013913, WALNUT_00013946, WALNUT_00013966, WALNUT_00013972, WALNUT_00013987, WALNUT_00014038, WALNUT_00014062, WALNUT_00014082, WALNUT_00014085, WALNUT_00014202, WALNUT_00014209, WALNUT_00014218, WALNUT_00014231, WALNUT_00014248, WALNUT_00014260, WALNUT_00014307, WALNUT_00014333, WALNUT_00014340, WALNUT_00014635, WALNUT_00014637,
WALNUT_00014687, WALNUT_00014701, WALNUT_00014710, WALNUT_00014767, WALNUT_00014782, WALNUT_00014869, WALNUT_00015126, WALNUT_00015262, WALNUT_00015271, WALNUT_00015307, WALNUT_00015336, WALNUT_00015338, WALNUT_00015422, WALNUT_00015459, WALNUT_00015557, WALNUT_00015569, WALNUT_00015603, WALNUT_00015641, WALNUT_00015803, WALNUT_00015843, WALNUT_00015940, WALNUT_00015951, WALNUT_00015962, WALNUT_00015968, WALNUT_00016011,
WALNUT_00016032, WALNUT_00016051, WALNUT_00016087, WALNUT_00016097, WALNUT_00016110, WALNUT_00016123, WALNUT_00016163, WALNUT_00016314, WALNUT_00016386, WALNUT_00016402, WALNUT_00016575, WALNUT_00016630, WALNUT_00016647, WALNUT_00016656, WALNUT_00016722, WALNUT_00016790, WALNUT_00016815, WALNUT_00016861, WALNUT_00016892, WALNUT_00016894, WALNUT_00016965, WALNUT_00017038, WALNUT_00017075, WALNUT_00017111, WALNUT_00017112,
WALNUT_00017122, WALNUT_00017146, WALNUT_00017216, WALNUT_00017239, WALNUT_00017277, WALNUT_00017281, WALNUT_00017306, WALNUT_00017360, WALNUT_00017367, WALNUT_00017485, WALNUT_00017509, WALNUT_00017514, WALNUT_00017515, WALNUT_00017516, WALNUT_00017536, WALNUT_00017642, WALNUT_00017675, WALNUT_00017721, WALNUT_00017821, WALNUT_00017881, WALNUT_00017930, WALNUT_00017937, WALNUT_00017952, WALNUT_00017955, WALNUT_00018046,
WALNUT_00018114, WALNUT_00018218, WALNUT_00018247, WALNUT_00018289, WALNUT_00018335, WALNUT_00018338, WALNUT_00018351, WALNUT_00018525, WALNUT_00018687, WALNUT_00018751, WALNUT_00018774, WALNUT_00018776, WALNUT_00018825, WALNUT_00018854, WALNUT_00018868, WALNUT_00018893, WALNUT_00019010, WALNUT_00019062, WALNUT_00019093, WALNUT_00019095, WALNUT_00019178, WALNUT_00019182, WALNUT_00019261, WALNUT_00019265, WALNUT_00019275,
WALNUT_00019320, WALNUT_00019369, WALNUT_00019476, WALNUT_00019484, WALNUT_00019584, WALNUT_00019595, WALNUT_00019628, WALNUT_00019654, WALNUT_00019697, WALNUT_00019844, WALNUT_00019879, WALNUT_00019892, WALNUT_00019967, WALNUT_00019979, WALNUT_00020022, WALNUT_00020204, WALNUT_00020214, WALNUT_00020246, WALNUT_00020252, WALNUT_00020266, WALNUT_00020274, WALNUT_00020277, WALNUT_00020316, WALNUT_00020334, WALNUT_00020362,
WALNUT_00020417, WALNUT_00020438, WALNUT_00020450, WALNUT_00020485, WALNUT_00020491, WALNUT_00020515, WALNUT_00020543, WALNUT_00020622, WALNUT_00020698, WALNUT_00020816, WALNUT_00020822, WALNUT_00020915, WALNUT_00020930, WALNUT_00020936, WALNUT_00020945, WALNUT_00020988, WALNUT_00021076, WALNUT_00021091, WALNUT_00021131, WALNUT_00021135, WALNUT_00021156, WALNUT_00021584, WALNUT_00021786, WALNUT_00021881, WALNUT_00022003,
WALNUT_00022100, WALNUT_00022296, WALNUT_00022370, WALNUT_00022465, WALNUT_00022604, WALNUT_00022618, WALNUT_00022634, WALNUT_00022793, WALNUT_00022854, WALNUT_00022911, WALNUT_00022917, WALNUT_00023003, WALNUT_00023057, WALNUT_00023068, WALNUT_00023150, WALNUT_00023174, WALNUT_00023216, WALNUT_00023346, WALNUT_00023378, WALNUT_00023498, WALNUT_00023520, WALNUT_00023538, WALNUT_00023582, WALNUT_00023596, WALNUT_00023615,
WALNUT_00023648, WALNUT_00023656, WALNUT_00023736, WALNUT_00023867, WALNUT_00023938, WALNUT_00024006, WALNUT_00024018, WALNUT_00024179, WALNUT_00024302, WALNUT_00024330, WALNUT_00024331, WALNUT_00024370, WALNUT_00024561, WALNUT_00024600, WALNUT_00024635, WALNUT_00024716, WALNUT_00024735, WALNUT_00024748, WALNUT_00024764, WALNUT_00024766, WALNUT_00024789, WALNUT_00024798, WALNUT_00024868, WALNUT_00024975, WALNUT_00024982,
WALNUT_00025032, WALNUT_00025053, WALNUT_00025108, WALNUT_00025117, WALNUT_00025257, WALNUT_00025259, WALNUT_00025318, WALNUT_00025352, WALNUT_00025361, WALNUT_00025421, WALNUT_00025467, WALNUT_00025481, WALNUT_00025506, WALNUT_00025520, WALNUT_00025586, WALNUT_00025655, WALNUT_00025668, WALNUT_00025782, WALNUT_00025806, WALNUT_00025834, WALNUT_00025850, WALNUT_00025916, WALNUT_00025920, WALNUT_00025977, WALNUT_00025978,
WALNUT_00026002, WALNUT_00026074, WALNUT_00026115, WALNUT_00026120, WALNUT_00026156, WALNUT_00026181, WALNUT_00026217, WALNUT_00026247, WALNUT_00026332, WALNUT_00026347, WALNUT_00026480, WALNUT_00026487, WALNUT_00026585, WALNUT_00026606, WALNUT_00026726, WALNUT_00026775, WALNUT_00026806, WALNUT_00026857, WALNUT_00026884, WALNUT_00026949, WALNUT_00026976, WALNUT_00027112, WALNUT_00027120, WALNUT_00027158, WALNUT_00027207,
WALNUT_00027375, WALNUT_00027406, WALNUT_00027408, WALNUT_00027419, WALNUT_00027437, WALNUT_00027466, WALNUT_00027677, WALNUT_00027728, WALNUT_00027737, WALNUT_00027756, WALNUT_00027782, WALNUT_00027899, WALNUT_00027901, WALNUT_00027960, WALNUT_00027970, WALNUT_00027977, WALNUT_00028018, WALNUT_00028067, WALNUT_00028238, WALNUT_00028333, WALNUT_00028396, WALNUT_00028498, WALNUT_00028555, WALNUT_00028571, WALNUT_00028572,
WALNUT_00028593, WALNUT_00028633, WALNUT_00028664, WALNUT_00028697, WALNUT_00028742, WALNUT_00028765, WALNUT_00028847, WALNUT_00028858, WALNUT_00028905, WALNUT_00028917, WALNUT_00028962, WALNUT_00029068, WALNUT_00029146, WALNUT_00029331, WALNUT_00029361, WALNUT_00029366, WALNUT_00029413, WALNUT_00029457, WALNUT_00029539, WALNUT_00029591, WALNUT_00029618, WALNUT_00029655, WALNUT_00029703, WALNUT_00029789, WALNUT_00029797,
WALNUT_00029849, WALNUT_00029871, WALNUT_00029956, WALNUT_00029992, WALNUT_00029994, WALNUT_00030050, WALNUT_00030052, WALNUT_00030077, WALNUT_00030114, WALNUT_00030167, WALNUT_00030260, WALNUT_00030301, WALNUT_00030366, WALNUT_00030420, WALNUT_00030737, WALNUT_00030774, WALNUT_00030809, WALNUT_00030830, WALNUT_00030840, WALNUT_00030967, WALNUT_00031144, WALNUT_00031158, WALNUT_00031239, WALNUT_00031488, WALNUT_00031916,
WALNUT_00032042, WALNUT_00032093, WALNUT_00032113, WALNUT_00032114, WALNUT_00032246, WALNUT_00032265, WALNUT_00032266, WALNUT_00032276
